MARCHF3: predicted functional interactions
Reactome functional interaction network. Organism: Homo sapiens.

- MARCHF3 has a predicted functional interaction (classifier score) with UBE2D4 (0.91).